Organism: Erigeron canadensis
Source: MapMan bin assignment (PLAZA 5.0)

Genes assigned to this bin (1):
- ECA238G0260

MapMan bin: Cell cycle organisation > mitosis and meiosis > meiotic recombination > meiotic double strand break initiation > meiotic topoisomerase-VI complex > accessory component MIDGET
Identifier: 13.3.5.2.1.3
Parent bin: Cell cycle organisation > mitosis and meiosis > meiotic recombination > meiotic double strand break initiation > meiotic topoisomerase-VI complex
